Organism: Methanopyrus kandleri AV19, genome GCF_000007185.1 (Euryarchaeota); 1 of 8 orthologous groups of one pathway present.

- RpiA, Ribose 5-phosphate isomerase A (COG0120; EC 5.3.1.6): MK_RS08880 (WP_011020033.1, 212 aa)
  aldehydo-D-ribose 5-phosphate = D-ribulose 5-phosphate
Not found in this genome: Zwf (COG0364), Pgl (COG0363), Gnd (COG0362), Rpe (COG0036), RpiB (COG0698), TktA (COG0021), TalB (COG0176)

Pathway or system: Pentose phosphate pathway.
